Organism: Bifidobacterium canis. Proteins placed by automatic annotation (unreviewed entries).

Member: tRNA (guanine(46)-N(7))-methyltransferase (EC 2.1.1.33). Genes: trmB (GSD1FS_1285, A0A7K1J5S2)
  guanosine(46) in tRNA + S-adenosyl-L-methionine = N(7)-methylguanosine(46) in tRNA + S-adenosyl-L-homocysteine [RHEA:42708]

Pathway: N(7)-methylguanine-tRNA biosynthesis (trna modification) in Bifidobacterium canis.
